Organism: Eremothecium cymbalariae DBVPG#7215. Proteins placed by automatic annotation (unreviewed entries).

Sub-pathway: UMP from uridine
Step 1 of 1: uridine/cytidine kinase (EC 2.7.1.48). Genes: Ecym_2112 (G8JPL6)
  cytidine + ATP = CMP + ADP + H(+) [RHEA:24674]
  uridine + ATP = UMP + ADP + H(+) [RHEA:16825]

Pathway: UMP biosynthesis via salvage pathway (pyrimidine metabolism) in Eremothecium cymbalariae DBVPG#7215.
